Target: A6J639
Organism: Rattus norvegicus (translated from human by orthology)
Evidence: text mining, prediction, high-throughput screens or automatic expansion of pathway diagrams; not curated as such by hand
Identifier: A6J639

Text-mined or predicted regulation:
1. D4A5V8 acts on A6J639 [NetworKIN; PMID 17570479]
2. Rps6ka3 acts on A6J639 [NetworKIN; PMID 17570479]
3. A6IIG2 induces transcription of A6J639 [ExTRI, GEREDB; PMID 18349072, 18923447, 19147497]
4. Neurod1 (Neurogenic differentiation factor 1) represses transcription of A6J639 [ExTRI, GEREDB; PMID 11029621, 22525134]
5. Sp1 (Transcription factor Sp1) induces transcription of A6J639 [ENCODE-distal, ExTRI, GEREDB; PMID 15135078, 19245830]
6. Wt1 induces transcription of A6J639 [GEREDB; PMID 17912546, 18212735]
7. A6HBN7 induces transcription of A6J639 [GEREDB; PMID 18033672]
8. A6JDX4 represses transcription of A6J639 [ExTRI, GEREDB; PMID 15893976]
9. A6JFJ9 induces transcription of A6J639 [ExTRI; PMID 19147497]
10. A6K0P9 induces transcription of A6J639 [ExTRI; PMID 18512762]
11. Ascl1 (Achaete-scute homolog 1) induces transcription of A6J639 [ExTRI; PMID 9876174]
12. B0BMU5 represses transcription of A6J639 [GEREDB; PMID 20613634]
13. Dmtf1 (Cyclin-D-binding Myb-like transcription factor 1) induces transcription of A6J639 [ExTRI; PMID 18974605]
14. Eomes induces transcription of A6J639 [ExTRI; PMID 20575070]
15. F1M4Q6 represses transcription of A6J639 [GEREDB; PMID 16251211]
16. F1M7A3 induces transcription of A6J639 [ExTRI; PMID 19147497]
17. Fosb (Protein FosB) induces transcription of A6J639 [GEREDB; PMID 15861185]
18. Mbd2 induces transcription of A6J639 [ExTRI; PMID 18716661]
19. Myc (Myc proto-oncogene protein) induces transcription of A6J639 [ExTRI; PMID 21304179]
20. Nr5a1 (Steroidogenic factor 1) induces transcription of A6J639 [ExTRI; PMID 19147497]
21. Pax6 (Paired box protein Pax-6) induces transcription of A6J639 [ExTRI; PMID 22525134]
22. Pitx3 (Pituitary homeobox 3) represses transcription of A6J639 [GEREDB; PMID 18385323]
23. Prox1 induces transcription of A6J639 [ExTRI; PMID 9876174]
24. Satb1 induces transcription of A6J639 [ExTRI; PMID 23762260]
25. Sp3 induces transcription of A6J639 [ExTRI; PMID 15135078]
26. Ttf1 induces transcription of A6J639 [ExTRI; PMID 11584016]
27. Transcription factors without a cited paper, each regulates transcription of A6J639: Egr1, Ets1, Fos, Foxp1, Hnf4a, Mitf, Zfp263 [PAZAR, DoRothEA confidence D]